MapMan bin: Enzyme classification > EC_2 transferases > EC_2.1 transferase transferring one-carbon group
Species: Schrenkiella parvula
Database: MapMan bin assignment (PLAZA 5.0)
Identifier: 50.2.1
Parent bin: Enzyme classification > EC_2 transferases

Genes assigned to this bin (38):
- Sp1g15850
- Sp1g18770
- Sp1g18780
- Sp1g20570
- Sp1g20580
- Sp1g28030
- Sp1g28590
- Sp2g01440
- Sp2g01450
- Sp2g02660
- Sp2g06080
- Sp2g10260
- Sp2g28940
- Sp3g06610
- Sp4g01730
- Sp4g05930
- Sp4g17400
- Sp5g06170
- Sp5g16350
- Sp5g21640
- Sp5g21650
- Sp5g21670
- Sp5g21680
- Sp5g21690
- Sp5g23050
- Sp5g31930
- Sp5g31950
- Sp5g32700
- Sp5g32710
- Sp6g30040
- Sp6g38350
- Sp6g38360
- Sp7g03980
- Sp7g05000
- Sp7g13910
- Sp7g32920
- Sp7g34140
- SpUn1438_0010
